EMBL GEMs Chromobacterium violaceum ATCC 12472: Oxidative Phosphorylation
Organism: Chromobacterium violaceum ATCC 12472
30 reactions and 37 genes.
The model file names no subsystems; reactions are grouped by the subsystem or pathway that their identifiers have in BiGG, VMH, KEGG or MetaCyc, so a group may be only a fragment of its pathway.

1. Cytochrome oxidase bd (ubiquinol-8: 2 protons) (periplasm) (CYTBDpp)
   2 H+ [cytosol] + 0.5 O2 [cytosol] + Ubiquinol-8 [cytosol] -> H2O [cytosol] + Ubiquinone-8 [cytosol] + 2 H+ [periplasm]
   Genes: CV_RS18095 and CV_RS18100

2. Cytochrome oxidase bo3 (ubiquinol-8: 2.5 protons) (CYTBO3)
   2.5 H+ [cytosol] + 0.5 O2 [cytosol] + Ubiquinol-8 [cytosol] -> H2O [cytosol] + Ubiquinone-8 [cytosol] + 2.5 H+ [extracellular space]
   Genes: cyoD and cyoC and cyoB and cyoA

3. Cytochrome oxidase bo3 (ubiquinol-8: 4 protons) (periplasm) (CYTBO3_4pp)
   4 H+ [cytosol] + 0.5 O2 [cytosol] + Ubiquinol-8 [cytosol] -> H2O [cytosol] + Ubiquinone-8 [cytosol] + 4 H+ [periplasm]
   Genes: cyoD and cyoC and cyoB and cyoA

4. Formate dehydrogenase (quinone-8: 2 protons) (FDH2), EC 1.2.2.1
   Formate [cytosol] + 3 H+ [cytosol] + Ubiquinone-8 [cytosol] -> CO2 [cytosol] + Ubiquinol-8 [cytosol] + 2 H+ [extracellular space]
   Genes: fdnG and fdxH and CV_RS19015

5. Formate dehydrogenase (quinone-8) (periplasm) (FDH4pp)
   2 H+ [cytosol] + Ubiquinone-8 [cytosol] + Formate [periplasm] -> Ubiquinol-8 [cytosol] + CO2 [periplasm] + H+ [periplasm]
   Genes: (fdnG and CV_RS19015) or (fdxH and CV_RS19015) or (fdnG and fdxH and CV_RS19015)

6. Formate dehydrogenase (quinone-8) (periplasm) (FDH4pp_1), EC 1.2.2.1
   2 H+ [cytosol] + Ubiquinone-8 [cytosol] + Formate [periplasm] -> CO2 [cytosol] + Ubiquinol-8 [cytosol] + H+ [periplasm]
   Genes: fdnG and fdxH and CV_RS19015

7. Fumarate reductase (FRD7)
   Fumarate + Ubiquinol-8 -> Ubiquinone-8 + Succinate  (cytosol)
   Genes: frdD and CV_RS16605 and CV_RS16610 and frdA

8. Glycerol-3-phosphate dehydrogenase (ubiquinone-8) (G3PD5)
   Glycerol 3-phosphate + Ubiquinone-8 -> Dihydroxyacetone phosphate + Ubiquinol-8  (cytosol)
   Genes: glpD

9. L-Lactate dehydrogenase (ubiquinone) (L_LACD2), EC 1.1.2.3
   L-Lactate + Ubiquinone-8 -> Pyruvate + Ubiquinol-8  (cytosol)
   Genes: CV_RS14860 and CV_RS14865 and CV_RS14870

10. NADH dehydrogenase (ubiquinone-8 ) (NADH5)
   H+ + NADH + Ubiquinone-8 -> NAD+ + Ubiquinol-8  (cytosol)
   Genes: CV_RS04845

11. NADH dehydrogenase (demethylmenaquinone-8 & 0 protons) (NADH9)
   2-Demethylmenaquinone 8 + H+ + NADH -> 2-Demethylmenaquinol 8 + NAD+  (cytosol)
   Genes: CV_RS04845

12. NADPH Quinone Reductase (Ubiquinone-8) (NADPHQR2)
   H+ + NADPH + Ubiquinone-8 -> NADP+ + Ubiquinol-8  (cytosol)
   Genes: CV_RS00990

13. NAD transhydrogenase (NADTRHD), EC 1.6.1.3
   NAD+ + NADPH -> NADH + NADP+  (cytosol)
   Genes: CV_RS00440 and CV_RS00450

14. Nitrate reductase (Ubiquinol-8) (NO3R1)
   2 H+ [cytosol] + Nitrate [cytosol] + Ubiquinol-8 [cytosol] -> H2O [cytosol] + Nitrite [cytosol] + Ubiquinone-8 [cytosol] + 2 H+ [extracellular space]
   Genes: narI and narJ and narH and CV_RS12420

15. Nitrate reductase (Ubiquinol-8) (periplasm) (NO3R1pp)
   2 H+ [cytosol] + Nitrate [cytosol] + Ubiquinol-8 [cytosol] -> H2O [cytosol] + Nitrite [cytosol] + Ubiquinone-8 [cytosol] + 2 H+ [periplasm]
   Genes: narI and narJ and narH and CV_RS12420

16. QRr
   H+ + NADPH + Ubiquinone -> NADP+ + Ubiquinol  (cytosol)
   Genes: CV_RS09975

17. NAD(P) transhydrogenase (THD2), EC 1.6.1.1
   NADH [cytosol] + NADP+ [cytosol] + 2 H+ [extracellular space] -> 2 H+ [cytosol] + NAD+ [cytosol] + NADPH [cytosol]
   Genes: CV_RS00440 and CV_RS00450

18. NAD(P) transhydrogenase (periplasm) (THD2pp), EC 1.6.1.1
   NADH [cytosol] + NADP+ [cytosol] + 2 H+ [periplasm] -> 2 H+ [cytosol] + NAD+ [cytosol] + NADPH [cytosol]
   Genes: CV_RS00440 and CV_RS00450

19. Thioredoxin reductase (NADPH) (TRDR), EC 1.8.1.9
   H+ + NADPH + Oxidized thioredoxin -> NADP+ + Reduced thioredoxin  (cytosol)
   Genes: trxA or trxB or WP_052278888.1 or (trxA and trxB) or (trxA and trxB)

20. CYO1a
   2 H+ [cytosol] + 2 Ferricytochrome c [cytosol] + Ubiquinol [cytosol] -> 2 H+ [extracellular space] + 2 Ferrocytochrome c C42H53FeN8O6S2 [cytosol] + Ubiquinone [cytosol]

21. CYO1b
   0.5 O2 + 2 Ferrocytochrome c C42H53FeN8O6S2 -> H2O + 2 Ferricytochrome c  (cytosol)
   Genes: coxB and ctaD and CV_RS02945 and CV_RS02950

22. CYO1 KT (CYO1_KT)
   2 H+ [cytosol] + Ubiquinol-8 [cytosol] + 2 Ferricytochrome c [cytosol] -> Ubiquinone-8 [cytosol] + 2 H+ [periplasm] + 2 Ferrocytochrome c C42H53FeN8O6S2 [cytosol]
   Genes: CV_RS19855 and CV_RS19860 and petA

23. Formate Dehydrogenase (menaquinone-8: 2 protons) (FDH3), EC 1.2.2.1
   Formate [cytosol] + 3 H+ [cytosol] + Menaquinone 8 [cytosol] -> CO2 [cytosol] + Menaquinol 8 [cytosol] + 2 H+ [extracellular space]
   Genes: fdnG and fdxH and CV_RS19015

24. Nitrate reductase (Menaquinol-8) (NO3R2)
   2 H+ [cytosol] + Menaquinol 8 [cytosol] + Nitrate [cytosol] -> H2O [cytosol] + Menaquinone 8 [cytosol] + Nitrite [cytosol] + 2 H+ [extracellular space]
   Genes: narI and narJ and narH and CV_RS12420

25. Formate Dehydrogenase (menaquinone-8) (periplasm) (FDH5pp)
   2 H+ [cytosol] + Menaquinone 8 [cytosol] + Formate [periplasm] -> Menaquinol 8 [cytosol] + CO2 [periplasm] + H+ [periplasm]
   Genes: (fdxH and CV_RS19015) or (fdnG and fdxH and CV_RS19015)

26. Nitrate reductase (Menaquinol-8) (periplasm) (NO3R2pp)
   2 H+ [cytosol] + Menaquinol 8 [cytosol] + Nitrate [cytosol] -> H2O [cytosol] + Menaquinone 8 [cytosol] + Nitrite [cytosol] + 2 H+ [periplasm]
   Genes: narI and narJ and narH and CV_RS12420

27. Formate Dehydrogenase (menaquinone-8) (periplasm) (FDH5pp_1), EC 1.2.2.1
   2 H+ [cytosol] + Menaquinone 8 [cytosol] + Formate [periplasm] -> CO2 [cytosol] + Menaquinol 8 [cytosol] + H+ [periplasm]
   Genes: fdnG and fdxH and CV_RS19015

28. L-Lactate dehydrogenase (menaquinone) (L_LACD3), EC 1.1.2.3
   L-Lactate + Menaquinone 8 -> Menaquinol 8 + Pyruvate  (cytosol)
   Genes: CV_RS14860 and CV_RS14865 and CV_RS14870

29. NADH dehydrogenase (menaquinone-8 & 0 protons) (NADH10)
   H+ + Menaquinone 8 + NADH -> Menaquinol 8 + NAD+  (cytosol)
   Genes: wrbA or CV_RS04845

30. NADPH Quinone Reductase (Menaquinone-8) (NADPHQR3)
   H+ + Menaquinone 8 + NADPH -> Menaquinol 8 + NADP+  (cytosol)
   Genes: wrbA

Genes: coxB, ctaD, CV_RS02945, CV_RS02950, CV_RS19855, CV_RS19860, petA, CV_RS18095, CV_RS18100, cyoD, cyoC, cyoB, cyoA, fdnG, fdxH, CV_RS19015, frdD, CV_RS16605, CV_RS16610, frdA, glpD, CV_RS14860, CV_RS14865, CV_RS14870, wrbA, CV_RS04845, CV_RS00990, CV_RS00440, CV_RS00450, narI, narJ, narH, CV_RS12420, CV_RS09975, trxA, trxB, WP_052278888.1